Chromatin organisation > DNA methylation > cytosine methylation reader activities
Calamus simplicifolius, MapMan bin assignment (PLAZA 5.0)

Identifier: 12.5.4
Parent bin: Chromatin organisation > DNA methylation
Child terms with annotated genes: Chromatin organisation > DNA methylation > cytosine methylation reader activities > methylation reader (MBD1-4/12) (3); Chromatin organisation > DNA methylation > cytosine methylation reader activities > methylation reader (MBD10-11) (1)

Chromatin organisation > DNA methylation > cytosine methylation reader activities > methylation reader (MBD1-4/12) (3):
CALSI_Maker00038203 CALSI_Maker00039544 CALSI_Maker00013428

Chromatin organisation > DNA methylation > cytosine methylation reader activities > methylation reader (MBD10-11) (1):
CALSI_Maker00049367
